Chorismate biosynthesis in Fluviibacter phosphoraccumulans

Class: Metabolic intermediate biosynthesis. Proteins placed by automatic annotation (unreviewed entries).

Sub-pathway: chorismate from D-erythrose 4-phosphate and phosphoenolpyruvate
Step 1 of 7: 3-deoxy-7-phosphoheptulonate synthase (EC 2.5.1.54). Genes: aroF-1 (ICHIAU1_17740, A0A679I4P9), aroG (ICHIAU1_01020, A0A679I6W3)
  D-erythrose 4-phosphate + phosphoenolpyruvate + H2O = 7-phospho-2-dehydro-3-deoxy-D-arabino-heptonate + phosphate [RHEA:14717]
Step 2 of 7: 3-dehydroquinate synthase (EC 4.2.3.4). Genes: aroB (ICHIAU1_04260, A0A679I6Z2)
  7-phospho-2-dehydro-3-deoxy-D-arabino-heptonate = 3-dehydroquinate + phosphate [RHEA:21968]
Step 3 of 7: 3-dehydroquinate dehydratase (EC 4.2.1.10). Genes: aroQ (ICHIAU1_06480, A0A679HXA6)
  3-dehydroquinate = 3-dehydroshikimate + H2O [RHEA:21096]
Step 4 of 7: shikimate dehydrogenase (NADP(+)) (EC 1.1.1.25). Genes: aroE (ICHIAU1_07220, A0A679IDR5)
  shikimate + NADP(+) = 3-dehydroshikimate + NADPH + H(+) [RHEA:17737]
Step 5 of 7: shikimate kinase (EC 2.7.1.71). Genes: aroK (ICHIAU1_04270, A0A679HXQ6)
  shikimate + ATP = 3-phosphoshikimate + ADP + H(+) [RHEA:13121]
Step 6 of 7: 3-phosphoshikimate 1-carboxyvinyltransferase (EC 2.5.1.19). Genes: aroA (ICHIAU1_22720, A0A7R6R6B4)
  3-phosphoshikimate + phosphoenolpyruvate = 5-O-(1-carboxyvinyl)-3-phosphoshikimate + phosphate [RHEA:21256]
Step 7 of 7: chorismate synthase (EC 4.2.3.5). Genes: aroC (ICHIAU1_15830, A0A679IC37)
  5-O-(1-carboxyvinyl)-3-phosphoshikimate = chorismate + phosphate [RHEA:21020]
